L-arabinose degradation via L-ribulose in Nesterenkonia sandarakina

Class: Carbohydrate degradation. Proteins placed by automatic annotation (unreviewed entries).

Sub-pathway: D-xylulose 5-phosphate from L-arabinose (bacterial route)
Step 1 of 3: L-arabinose isomerase (EC 5.3.1.4). Genes: araA (AVL63_10935, A0A0W8IJ97)
  beta-L-arabinopyranose = L-ribulose [RHEA:14821]
Step 2 of 3: ribulokinase (EC 2.7.1.16). Genes: araB (AVL63_10945, A0A0W8IHX8)
  D-ribulose + ATP = D-ribulose 5-phosphate + ADP + H(+) [RHEA:17601]
  L-ribulose + ATP = L-ribulose 5-phosphate + ADP + H(+) [RHEA:22072]
